MapMan bin: RNA processing > RNA modification > tRNA methylation > TRM7-TRM732/TRM734 tRNA cytidine/guanosine-methyltransferase complex > component TRM734
Species: Oropetium thomaeum
Database: MapMan bin assignment (PLAZA 5.0)
Identifier: 16.5.7.2.3
Parent bin: RNA processing > RNA modification > tRNA methylation > TRM7-TRM732/TRM734 tRNA cytidine/guanosine-methyltransferase complex

Genes assigned to this bin (1):
- Ot_Chr4_g21341
